Organism: Mus musculus (translated from human by orthology)
Modification: phosphorylation
Evidence: text mining, prediction, high-throughput screens or automatic expansion of pathway diagrams; not curated as such by hand; the effect may be indirect

Proteins and sites reported downstream:
1. Prkcd: Thr505 [REACH; PMID 15522211]

Upstream protein: Spn
Protein name: Leukosialin